Organism: Selaginella moellendorffii
Source: MapMan bin assignment (PLAZA 5.0)

Genes assigned to this bin (2):
- SMO133G0008
- SMO347G0144

MapMan bin: Solute transport > carrier-mediated transport > MFS superfamily > nitrate transporter (NRT2)
Identifier: 24.2.2.10
Parent bin: Solute transport > carrier-mediated transport > MFS superfamily
